Cell wall organisation > cutin and suberin > cuticular lipid formation > acyl-reduction pathway
Lolium perenne, MapMan bin assignment (PLAZA 5.0)

Identifier: 21.9.1.6
Parent bin: Cell wall organisation > cutin and suberin > cuticular lipid formation
Child terms with annotated genes: Cell wall organisation > cutin and suberin > cuticular lipid formation > acyl-reduction pathway > fatty acyl CoA reductase (9); Cell wall organisation > cutin and suberin > cuticular lipid formation > acyl-reduction pathway > wax ester synthase and diacylglycerol acyltransferase (6)

Cell wall organisation > cutin and suberin > cuticular lipid formation > acyl-reduction pathway > fatty acyl CoA reductase (9):
V3.Lp_chr3_0G15106, V3.Lp_chr3_0G15122, V3.Lp_chr3_0G25856, V3.Lp_chr3_0G5874, V3.Lp_chr5_0G18542, V3.Lp_chr5_0G18552, V3.Lp_chr5_0G18820, V3.Lp_chr7_0.1G4598, V3.Lp_chr7_0.1G4928

Cell wall organisation > cutin and suberin > cuticular lipid formation > acyl-reduction pathway > wax ester synthase and diacylglycerol acyltransferase (6):
V3.Lp_chr2_0G20, V3.Lp_chr4_0G11282, V3.Lp_chr3_0G19756, V3.Lp_chr1_0G428, V3.Lp_chr3_0G14796, V3.Lp_chr3_0G6040
